MapMan bin: Solute transport > carrier-mediated transport > MOP superfamily > MATE family > metal-citrate complex transporter (FRD)
Species: Allium sativum
Database: MapMan bin assignment (PLAZA 5.0)
Identifier: 24.2.4.1.3
Parent bin: Solute transport > carrier-mediated transport > MOP superfamily > MATE family

Genes assigned to this bin (5):
Asa2G01980, Asa7G03893, Asa2G06382, Asa7G03892, Asa2G06386
